# Starch and sucrose metabolism - Rhizobium grahamii
KEGG pathway rgr00500
Organism: Rhizobium grahamii (Prokaryotes > Bacteria > Alphaproteobacteria > Rhizobium)
Genes are placed on KEGG's reference pathway by orthology. The organism may not use every step.
Class: Metabolism > Carbohydrate metabolism

Trehalose biosynthesis, D-glucose-1P => trehalose (module M00565, complete in this genome):
1. D-Glucose 1-phosphate => ADP-glucose. ATP + D-Glucose 1-phosphate <=> Diphosphate + ADP-glucose (R00948, EC 2.7.7.27). Catalysed by glucose-1-phosphate adenylyltransferase: glgC (FZ934_13675).
2. ADP-glucose => Amylose. ADP-glucose + Amylose <=> ADP + Amylose (R02421, EC 2.4.1.21). Catalysed by starch synthase: glgA (FZ934_13680).
3. Amylose <=> Starch (R02110, EC 2.4.1.18). Catalysed by 1,4-alpha-glucan branching enzyme: glgB (FZ934_13670).
4. Starch => Maltodextrin. Starch + n H2O <=> (n+1) Maltodextrin (R11261, EC 3.2.1.68). Catalysed by isoamylase: glgX (FZ934_24565).
5. Maltodextrin <=> 1-alpha-D-[(1->4)-alpha-D-Glucosyl](n-1)-alpha-D-glucopyranoside (R01824, EC 5.4.99.15). Catalysed by (1->4)-alpha-D-glucan 1-alpha-D-glucosylmutase: treY (FZ934_24590).
6. 1-alpha-D-[(1->4)-alpha-D-Glucosyl](n-1)-alpha-D-glucopyranoside => alpha,alpha-Trehalose. 1-alpha-D-[(1->4)-alpha-D-Glucosyl](n-1)-alpha-D-glucopyranoside + H2O <=> alpha,alpha-Trehalose + Maltodextrin (R11256, EC 3.2.1.141). Catalysed by maltooligosyltrehalose trehalohydrolase: treZ (FZ934_24595).

Glycogen degradation, glycogen => glucose-6P (module M00855, partly present):
1. Starch => D-Glucose 1-phosphate. Starch + Orthophosphate <=> Amylose + D-Glucose 1-phosphate (R02111, EC 2.4.1.1). Catalysed by glycogen phosphorylase: FZ934_13665; glycogen debranching enzyme: glgX (FZ934_13690).
2. D-Glucose 1-phosphate <=> D-Glucose 6-phosphate (R08639, EC 5.4.2.2). Catalysed by phosphoglucomutase: FZ934_13685.

Further reactions:
- D-Glucose 1-phosphate => UDP-glucose. UTP + D-Glucose 1-phosphate <=> Diphosphate + UDP-glucose (R00289, EC 2.7.7.9). Catalysed by UTP--glucose-1-phosphate uridylyltransferase: galU (FZ934_13400).
- D-Glucose 1-phosphate => CDP-glucose. CTP + D-Glucose 1-phosphate <=> Diphosphate + CDP-glucose (R00956, EC 2.7.7.33). Catalysed by glucose-1-phosphate cytidylyltransferase: rfbF (FZ934_27445).
- D-Glucose => D-Glucose 6-phosphate. ATP + D-Glucose <=> ADP + D-Glucose 6-phosphate (R00299, EC 2.7.1.2). Catalysed by glucokinase: FZ934_17550.
- D-Glucose 6-phosphate <=> D-Fructose 6-phosphate (R00771, EC 5.3.1.9). Catalysed by glucose-6-phosphate isomerase: FZ934_18795.
- UDP-glucose + D-Glucose 6-phosphate => alpha,alpha'-Trehalose 6-phosphate. UDP-glucose + alpha-D-Glucose 6-phosphate <=> UDP + alpha,alpha'-Trehalose 6-phosphate (R02737, EC 2.4.1.15). Catalysed by trehalose 6-phosphate synthase: otsA (FZ934_18185).
- alpha,alpha'-Trehalose 6-phosphate => alpha,alpha-Trehalose. alpha,alpha'-Trehalose 6-phosphate + H2O <=> alpha,alpha-Trehalose + Orthophosphate (R02778, EC 3.1.3.12). Catalysed by trehalose 6-phosphate phosphatase: otsB (FZ934_18190).
- Cellobiose => D-Glucose. Cellobiose + H2O <=> 2 D-Glucose (R00306, EC 3.2.1.21). Catalysed by beta-glucosidase: FZ934_13945.
- Cellulose => Cellodextrin. Cellulose + H2O <=> Cellulose + Cellodextrin (R11307, EC 3.2.1.4). Catalysed by endoglucanase: FZ934_17145.
- Cellodextrin => Cellobiose + D-Glucose. Cellodextrin + (n-2) H2O <=> (n-2) D-Glucose + Cellobiose (R02887, EC 3.2.1.21). Catalysed by beta-glucosidase: FZ934_13945.
- Cellodextrin <=> Cellobiose (R11308, EC 3.2.1.4). Catalysed by endoglucanase: FZ934_17145.
- Starch => D-Glucose. Starch + H2O <=> D-Glucose + Starch (R01790, EC 3.2.1.3). Catalysed by glucoamylase: FZ934_23375.
- Maltose => D-Glucose. Maltose + H2O <=> 2 D-Glucose (R00028, EC 3.2.1.20). Catalysed by alpha-glucosidase: FZ934_00750, FZ934_10660.
- Dextrin => D-Glucose. Dextrin + H2O <=> D-Glucose + Dextrin (R01791, EC 3.2.1.3). Catalysed by glucoamylase: FZ934_23375.
- Sucrose => D-Glucose + D-Fructose. Sucrose + H2O <=> D-Fructose + D-Glucose (R00801, EC 3.2.1.20). Catalysed by alpha-glucosidase: FZ934_00750, FZ934_10660.
- D-Fructose => D-Fructose 6-phosphate. ATP + D-Fructose <=> ADP + D-Fructose 6-phosphate (R00760, EC 2.7.1.4). Catalysed by fructokinase: FZ934_18785.
- UDP-glucose => Cellulose. UDP-glucose + Cellulose <=> UDP + Cellulose (R02889, EC 2.4.1.12). Catalysed by cellulose synthase (UDP-forming): bcsA (FZ934_21155).
- beta-D-Glucoside => D-Glucose. beta-D-Glucoside + H2O <=> D-Glucose + ROH (R03527, EC 3.2.1.21). Catalysed by beta-glucosidase: FZ934_13945.

Modules complete in this genome:
- Trehalose biosynthesis, D-glucose-1P => trehalose (M00565)
- Glycogen biosynthesis, glucose-1P => glycogen/starch (M00854)
